A KEGG organism pathway
Organism: Photorhabdus akhurstii (Prokaryotes > Bacteria > Enterobacteria > Photorhabdus)
Derived from the reference map by orthology, which does not show that the pathway is active here.

[Reaction sequence 1]
1) Ammonia => L-Glutamine. ATP + L-Glutamate + Ammonia <=> ADP + Orthophosphate + L-Glutamine (R00253, EC 6.3.1.2). Catalysed by glutamine synthetase: B0X70_01015.
2) L-Glutamine => Carbamoyl phosphate. 2 ATP + L-Glutamine + HCO3- + H2O <=> 2 ADP + Orthophosphate + L-Glutamate + Carbamoyl phosphate (R00575, EC 6.3.5.5). Catalysed by carbamoyl-phosphate synthase large subunit: carB (B0X70_03495); carbamoyl-phosphate synthase small subunit: B0X70_03490.
3) Carbamoyl phosphate => L-Citrulline. Carbamoyl phosphate + L-Ornithine <=> Orthophosphate + L-Citrulline (R01398, EC 2.1.3.3). Catalysed by ornithine carbamoyltransferase: B0X70_22635.
4) L-Citrulline => N-(L-Arginino)succinate. ATP + L-Citrulline + L-Aspartate <=> AMP + Diphosphate + N-(L-Arginino)succinate (R01954, EC 6.3.4.5). Catalysed by argininosuccinate synthase: B0X70_23015, B0X70_24055.
5) N-(L-Arginino)succinate => L-Arginine. N-(L-Arginino)succinate <=> Fumarate + L-Arginine (R01086, EC 4.3.2.1). Catalysed by argininosuccinate lyase: B0X70_24050.
6) L-Arginine => CO2 + Ammonia. L-Arginine + 2 H2O <=> L-Ornithine + CO2 + 2 Ammonia (R13308, EC 3.5.3.27). Catalysed by arginine dihydrolase: B0X70_23010.

[Reaction sequence 2]
1) L-Glutamate => N-Acetyl-L-glutamate. Acetyl-CoA + L-Glutamate <=> CoA + N-Acetyl-L-glutamate (R00259, EC 2.3.1.1). Catalysed by amino-acid N-acetyltransferase: B0X70_03675.
2) N-Acetyl-L-glutamate => N-Acetyl-L-glutamate 5-phosphate. ATP + N-Acetyl-L-glutamate <=> ADP + N-Acetyl-L-glutamate 5-phosphate (R02649, EC 2.7.2.8). Catalysed by acetylglutamate kinase: B0X70_24060.
3) N-Acetyl-L-glutamate 5-phosphate => N-Acetyl-L-glutamate 5-semialdehyde. N-Acetyl-L-glutamate 5-semialdehyde + Orthophosphate + NADP+ <=> N-Acetyl-L-glutamate 5-phosphate + NADPH + H+ (R03443, EC 1.2.1.38). Catalysed by N-acetyl-gamma-glutamyl-phosphate reductase: B0X70_24065.
4) N-Acetyl-L-glutamate 5-semialdehyde => N-Acetylornithine. N-Acetylornithine + 2-Oxoglutarate <=> N-Acetyl-L-glutamate 5-semialdehyde + L-Glutamate (R02283, EC 2.6.1.11). Catalysed by acetylornithine/N-succinyldiaminopimelate aminotransferase: B0X70_01865.
5) N-Acetylornithine => L-Ornithine. N-Acetylornithine + H2O <=> Acetate + L-Ornithine (R00669, EC 3.5.1.16). Catalysed by acetylornithine deacetylase: B0X70_24070.

[Further reactions]
N-Acetyl-L-citrulline => L-Citrulline. N-Acetyl-L-citrulline + H2O <=> Acetate + L-Citrulline (R09107, EC 3.5.1.16). Catalysed by acetylornithine deacetylase: B0X70_24070.
L-Arginine => L-Ornithine + Urea. L-Arginine + H2O <=> L-Ornithine + Urea (R00551, EC 3.5.3.1). Catalysed by arginase: B0X70_02195.
L-Glutamate <=> Ammonia. L-Glutamate + NADP+ + H2O <=> 2-Oxoglutarate + Ammonia + NADPH + H+ (R00248, EC 1.4.1.4). Catalysed by glutamate dehydrogenase (NADP+): B0X70_00600.
L-Glutamine => Ammonia. L-Glutamine + H2O <=> L-Glutamate + Ammonia (R00256, EC 3.5.1.2, 6.3.5.5). Catalysed by glutaminase: B0X70_05905; carbamoyl-phosphate synthase large subunit: carB; carbamoyl-phosphate synthase small subunit: B0X70_03490.
Urea => Ammonia + HCO3-. Urea + 2 H2O <=> HCO3- + 2 Ammonia (R13420, EC 3.5.1.5). Catalysed by urease subunit alpha: B0X70_11305; urease subunit beta: B0X70_11300; urease subunit gamma: B0X70_11295.
2-Oxoglutarate => L-Glutamate. L-Alanine + 2-Oxoglutarate <=> Pyruvate + L-Glutamate (R00258, EC 2.6.1.2). Catalysed by alanine-synthesizing transaminase: B0X70_15850.
2-Oxoglutarate => L-Glutamate. L-Aspartate + 2-Oxoglutarate <=> Oxaloacetate + L-Glutamate (R00355, EC 2.6.1.1). Catalysed by aspartate aminotransferase: B0X70_08965.

[Compounds on the reference map, across all species]
CO2; Ammonia; L-Glutamate; 2-Oxoglutarate; L-Aspartate; L-Arginine; L-Glutamine; L-Ornithine; Urea; Fumarate; Carbamoyl phosphate; L-Citrulline; N-Acetylornithine; N-Acetyl-L-glutamate; Urea-1-carboxylate; N-Acetyl-L-glutamate 5-semialdehyde; N-(L-Arginino)succinate; N-Acetyl-L-glutamate 5-phosphate; N-Acetyl-L-citrulline; LysW-L-glutamate; LysW-L-glutamyl 5-phosphate; LysW-L-glutamate 5-semialdehyde; LysW-L-ornithine

This pathway is Arginine biosynthesis - Photorhabdus akhurstii.
KEGG pathway pakh00220
Class: Metabolism > Amino acid metabolism

[Modules complete in this genome]
Ornithine biosynthesis, glutamate => ornithine (M00028)
Arginine biosynthesis, ornithine => arginine (M00844)
Ornithine-ammonia cycle (M00978)

[Related pathways]
Citrate cycle (TCA cycle); Pyrimidine metabolism; Alanine, aspartate and glutamate metabolism; Arginine and proline metabolism; D-Amino acid metabolism; Nitrogen metabolism
